Glutathione metabolism in Schizosaccharomyces octosporus yFS286

Class: Sulfur metabolism. Proteins placed by automatic annotation (unreviewed entries).

Member: glutathione gamma-glutamate hydrolase (EC 3.4.19.13); gamma-glutamyltransferase (EC 2.3.2.2). Genes: SOCG_01537 (S9PUX3)
  glutathione + H2O = L-cysteinylglycine + L-glutamate [RHEA:28807]
  an N-terminal (5-L-glutamyl)-[peptide] + an alpha-amino acid = 5-L-glutamyl amino acid + an N-terminal L-alpha-aminoacyl-[peptide] [RHEA:23904]
  an S-substituted glutathione + H2O = an S-substituted L-cysteinylglycine + L-glutamate [RHEA:59468]
Member: glutathione gamma-glutamate hydrolase (EC 3.4.19.13); gamma-glutamyltransferase (EC 2.3.2.2). Genes: SOCG_02239 (S9Q3U8)
  an S-substituted glutathione + H2O = an S-substituted L-cysteinylglycine + L-glutamate [RHEA:59468]
  glutathione + H2O = L-cysteinylglycine + L-glutamate [RHEA:28807]
  an N-terminal (5-L-glutamyl)-[peptide] + an alpha-amino acid = 5-L-glutamyl amino acid + an N-terminal L-alpha-aminoacyl-[peptide] [RHEA:23904]
